A KEGG organism pathway
Organism: Noviherbaspirillum sp. UKPF54 (Prokaryotes > Bacteria > Betaproteobacteria > Noviherbaspirillum)
Projected from a reference pathway through KEGG orthologs, so not all of it need apply to this organism.

[Reactions]
- di-trans,poly-cis-Undecaprenyl diphosphate => di-trans,poly-cis-Undecaprenyl phosphate. di-trans,poly-cis-Undecaprenyl diphosphate + H2O <=> di-trans,poly-cis-Undecaprenyl phosphate + Orthophosphate (R05627, EC 3.6.1.27). Catalysed by undecaprenyl-diphosphatase: FAY22_13165.
- N-Acetyl-alpha-D-glucosaminyl-diphospho-ditrans,octacis-undecaprenol + UDP-N-acetyl-D-mannosamine => N-Acetyl-beta-D-mannosaminyl-(1->4)-N-acetyl-alpha-D-glucosaminyl-diphospho-ditrans,octacis-undecaprenol. UDP-N-acetyl-D-mannosamine + N-Acetyl-alpha-D-glucosaminyl-diphospho-ditrans,octacis-undecaprenol <=> N-Acetyl-beta-D-mannosaminyl-(1->4)-N-acetyl-alpha-D-glucosaminyl-diphospho-ditrans,octacis-undecaprenol + UDP (R06129, EC 2.4.1.187). Catalysed by N-acetylglucosaminyldiphosphoundecaprenol N-acetyl-beta-D-mannosaminyltransferase: FAY22_05650.
- UDP-D-glucose + 1,2-Diacyl-sn-glycerol => beta-Glc-DAG. UDP-D-glucose + 1,2-Diacyl-sn-glycerol <=> UDP + beta-Glc-DAG (R12898, EC 2.4.1.315). Catalysed by processive 1,2-diacylglycerol beta-glucosyltransferase: FAY22_10670.
- UDP-D-glucose + beta-Glc-DAG => Glc2-DAG. UDP-D-glucose + beta-Glc-DAG <=> UDP + Glc2-DAG (R12899, EC 2.4.1.315). Catalysed by processive 1,2-diacylglycerol beta-glucosyltransferase: FAY22_10670.

Name of this pathway: Teichoic acid biosynthesis - Noviherbaspirillum sp. UKPF54
KEGG pathway nok00552
Class: Metabolism > Glycan biosynthesis and metabolism
